Glutamine biosynthesis in Mangrovivirga cuniculi R1DC9

Genome GCF_005166025.1 (Bacteroidota); 2 of 6 orthologous groups present.

- GdhA, Glutamate dehydrogenase (COG0334; EC 1.4.1.2;EC 1.4.1.4): DCC35_RS01425 (WP_137089105.1, 373 aa), DCC35_RS01475 (WP_137089114.1, 424 aa), DCC35_RS01510 (WP_137089121.1, 408 aa), DCC35_RS05340 (WP_137089811.1, 452 aa)
- GltD, NADPH-dependent glutamate synthase small chain (COG0493; EC 1.4.1.13): DCC35_RS14470 (WP_137091483.1, 474 aa)
Not found in this genome: GlnA (COG0174), GltB1 (COG0067), GltB2 (COG0069), GltB3 (COG0070)
